# Prupe.6G229000 targets

Organism: Prunus persica
Source: PlantRegMap
Method: promoter motif matches that lie in conserved elements or pass the FunTFBS conservation filter

Targets with a functional binding site (FunTFBS) (4):
Prupe.2G013700, Prupe.3G052800, Prupe.5G114200, Prupe.8G065900

Targets with a motif in a conserved element (6):
Prupe.2G316900, Prupe.4G007600, Prupe.4G023900, Prupe.5G237400, Prupe.6G041500, Prupe.6G204100
